Organism: Brenneria goodwinii. Proteins placed by automatic annotation (unreviewed entries).

Sub-pathway: UDP-N-acetyl-alpha-D-glucosamine from N-acetyl-alpha-D-glucosamine 1-phosphate
Step 1 of 1: UDP-N-acetylglucosamine diphosphorylase (EC 2.7.7.23); glucosamine-1-phosphate N-acetyltransferase (EC 2.3.1.157). Genes: glmU (BN1221_01511, A0A0G4JT66)
  N-acetyl-alpha-D-glucosamine 1-phosphate + UTP + H(+) = UDP-N-acetyl-alpha-D-glucosamine + diphosphate [RHEA:13509]
  alpha-D-glucosamine 1-phosphate + acetyl-CoA = N-acetyl-alpha-D-glucosamine 1-phosphate + CoA + H(+) [RHEA:13725]

Pathway: UDP-N-acetyl-alpha-D-glucosamine biosynthesis (nucleotide-sugar biosynthesis) in Brenneria goodwinii.
